One subsystem of AGORA2 Pseudomonas fluorescens F113, a genome-scale metabolic model of Pseudomonas fluorescens F113, version 2.01: 14 reactions and 8 genes.
Reactions are grouped by the subsystem they have in other AGORA2 strains.

reaction | equation | compartment | EC | gene rule | PMID
1-deoxy-D-xylulose 5-phosphate synthase | Glyceraldehyde 3-phosphate + proton + Pyruvate -> Carbon dioxide + 1-deoxy-D-xylulose 5-phosphate | cytoplasm | 4.1.3.37 | 1114970.3.5344.peg | -
1-deoxy-D-xylulose reductoisomerase, reversible | 1-deoxy-D-xylulose 5-phosphate + proton + Nicotinamide adenine dinucleotide phosphate - reduced <-> 2-C-methyl-D-erythritol 4-phosphate + Nicotinamide adenine dinucleotide phosphate | cytoplasm | 1.1.1.267 | PSF113_RS36100 | -
2-C-methyl-D-erythritol 4-phosphate cytidylyltransferase | 2-C-methyl-D-erythritol 4-phosphate + CTP + proton -> 4-(cytidine 5-diphospho)-2-C-methyl-D-erythritol + Diphosphate | cytoplasm | 2.7.7.60 | PSF113_RS36180 | -
4-(cytidine 5-diphospho)-2-C-methyl-D-erythritol kinase | 4-(cytidine 5-diphospho)-2-C-methyl-D-erythritol + ATP -> 2-phospho-4-(cytidine 5-diphospho)-2-C-methyl-D-erythritol + ADP + proton | cytoplasm | 2.7.1.148 | PSF113_RS55450 | -
2-C-methyl-D-erythritol 2,4-cyclodiphosphate synthase | 2-phospho-4-(cytidine 5-diphospho)-2-C-methyl-D-erythritol -> 2-C-methyl-D-erythritol 2,4-cyclodiphosphate + CMP | cytoplasm | 4.6.1.12 | PSF113_RS36200 | -
2C-methyl-D-erythritol 2,4 cyclodiphosphate dehydratase | 2-C-methyl-D-erythritol 2,4-cyclodiphosphate + Nicotinamide adenine dinucleotide - reduced -> 1-hydroxy-2-methyl-2-(E)-butenyl 4-diphosphate + Water + Nicotinamide adenine dinucleotide | cytoplasm | 1.17.7.1 | PSF113_RS35520 | -
1-hydroxy-2-methyl-2-(E)-butenyl 4-diphosphate reductase (dmpp) | 1-hydroxy-2-methyl-2-(E)-butenyl 4-diphosphate + proton + Nicotinamide adenine dinucleotide - reduced -> Dimethylallyl diphosphate + Water + Nicotinamide adenine dinucleotide | cytoplasm | 1.17.1.2 | PSF113_RS55995 | -
4-hydroxy-3-methylbut-2-enyl diphosphate reductase (NADP), reversible | 1-hydroxy-2-methyl-2-(E)-butenyl 4-diphosphate + proton + Nicotinamide adenine dinucleotide phosphate - reduced <-> Dimethylallyl diphosphate + Water + Nicotinamide adenine dinucleotide phosphate | cytoplasm | 1.17.1.2 | PSF113_RS55995 | -
1-hydroxy-2-methyl-2-(E)-butenyl 4-diphosphate reductase (ipdp) | 1-hydroxy-2-methyl-2-(E)-butenyl 4-diphosphate + proton + Nicotinamide adenine dinucleotide - reduced -> Water + Isopentenyl diphosphate + Nicotinamide adenine dinucleotide | cytoplasm | 1.17.1.2 | PSF113_RS55995 | -
all-trans-Heptaprenyltransferase | all-trans-Heptaprenyl diphosphate + Isopentenyl diphosphate -> all-trans-Octaprenyl diphosphate + Diphosphate | cytoplasm | 2.5.1.90 | - | -
trans-hexaprenyltranstransferase | all-trans-Hexaprenyl diphosphate + Isopentenyl diphosphate -> all-trans-Heptaprenyl diphosphate + Diphosphate | cytoplasm | 2.5.1.30 | - | -
Hexaprenyl-pyrophosphate-synthase | Farnesyl diphosphate + 3 Isopentenyl diphosphate -> all-trans-Hexaprenyl diphosphate + 3 Diphosphate | cytoplasm | 2.5.1.83 | - | -
isopentenyl-diphosphateNAD(P)+ oxidoreductase | 1-hydroxy-2-methyl-2-(E)-butenyl 4-diphosphate + proton + Nicotinamide adenine dinucleotide phosphate - reduced -> Water + Isopentenyl diphosphate + Nicotinamide adenine dinucleotide phosphate | cytoplasm | 1.17.1.2 | PSF113_RS55995 | -
solanesyl-diphosphate:4-hydroxybenzoate nonaprenyltransferase | 4-hydroxybenzoate + all-trans-Nonaprenyl diphosphate; solanesyl diphosphate <-> Nonaprenyl-4-hydroxybenzoate + Diphosphate | cytoplasm | - | PSF113_RS30870 | -

Subsystem: Terpenoid backbone biosynthesis